A KEGG organism pathway
Organism: Natronococcus occultus (Prokaryotes > Archaea > Methanobacteriota > Natronococcus)
Genes are placed on KEGG's reference pathway by orthology. The organism may not use every step.

Reaction sequence 1
1. L-Glutamate => LysW-L-glutamate. L-Glutamate + alpha-Aminoadipate carrier protein LysW + ATP <=> LysW-L-glutamate + ADP + Orthophosphate (R10929, EC 6.3.2.60). Catalysed by glutamate---[amino group carrier protein] ligase: Natoc_0148.
2. LysW-L-glutamate => LysW-L-glutamyl 5-phosphate. LysW-L-glutamate + ATP <=> LysW-L-glutamyl 5-phosphate + ADP (R10930, EC 2.7.2.19). Catalysed by [amino group carrier protein]-L-2-aminoadipate/L-glutamate 6-kinase: Natoc_0150.
3. LysW-L-glutamyl 5-phosphate => LysW-L-glutamate 5-semialdehyde. LysW-L-glutamyl 5-phosphate + NADPH + H+ <=> LysW-L-glutamate 5-semialdehyde + NADP+ + Orthophosphate (R10931, EC 1.2.1.106). Catalysed by [amino group carrier protein]-6-phospho-L-2-aminoadipate/5-phospho-L-glutamate reductase: Natoc_0149.
4. LysW-L-glutamate 5-semialdehyde => LysW-L-ornithine. LysW-L-glutamate 5-semialdehyde + L-Glutamate <=> LysW-L-ornithine + 2-Oxoglutarate (R10932, EC 2.6.1.-). Catalysed by [amino-group carrier protein]-gamma-(L-lysyl/L-ornithyl)-L-glutamate aminotransferase: Natoc_0151.
5. LysW-L-ornithine => L-Ornithine. LysW-L-ornithine + H2O <=> L-Ornithine + alpha-Aminoadipate carrier protein LysW (R10933, EC 3.5.1.132). Catalysed by [amino group carrier protein]-lysine/ornithine hydrolase: Natoc_0152.

Reaction sequence 2
1. Carbamoyl phosphate + L-Ornithine => L-Citrulline. Carbamoyl phosphate + L-Ornithine <=> Orthophosphate + L-Citrulline (R01398, EC 2.1.3.3). Catalysed by ornithine carbamoyltransferase: Natoc_0153.
2. L-Citrulline + L-Aspartate => N-(L-Arginino)succinate. ATP + L-Citrulline + L-Aspartate <=> AMP + Diphosphate + N-(L-Arginino)succinate (R01954, EC 6.3.4.5). Catalysed by argininosuccinate synthase: Natoc_0145.
3. N-(L-Arginino)succinate => L-Arginine + Fumarate. N-(L-Arginino)succinate <=> Fumarate + L-Arginine (R01086, EC 4.3.2.1). Catalysed by argininosuccinate lyase: Natoc_0146.

Reaction sequence 3 (genes listed for only part of it)
1. Ammonia => L-Glutamine. ATP + L-Glutamate + Ammonia <=> ADP + Orthophosphate + L-Glutamine (R00253, EC 6.3.1.2). Catalysed by glutamine synthetase: Natoc_3355.
2. L-Glutamine => Carbamoyl phosphate. 2 ATP + L-Glutamine + HCO3- + H2O <=> 2 ADP + Orthophosphate + L-Glutamate + Carbamoyl phosphate (R00575, EC 6.3.5.5). Catalysed by carbamoyl-phosphate synthase large subunit: Natoc_2218; carbamoyl-phosphate synthase small subunit: Natoc_0774.
3. Carbamoyl phosphate => L-Citrulline. Reaction R01398 (Natoc_0153), as in step 1 of reaction sequence 2.
4. L-Citrulline => N-(L-Arginino)succinate. Reaction R01954 (Natoc_0145), as in step 2 of reaction sequence 2.
5. N-(L-Arginino)succinate => L-Arginine. Reaction R01086 (Natoc_0146), as in step 3 of reaction sequence 2.
6. L-Arginine => CO2 + Ammonia. Reaction R13308. No gene is listed for this step.

Further reactions
  N-Acetyl-L-citrulline => L-Citrulline. N-Acetyl-L-citrulline + H2O <=> Acetate + L-Citrulline (R09107, EC 3.5.1.16). Catalysed by acetylornithine deacetylase: Natoc_0017, Natoc_0021, Natoc_2402, Natoc_4345.
  N-Acetylornithine => L-Ornithine. N-Acetylornithine + H2O <=> Acetate + L-Ornithine (R00669, EC 3.5.1.16). Catalysed by acetylornithine deacetylase: Natoc_0017, Natoc_0021, Natoc_2402, Natoc_4345.
  L-Arginine => L-Ornithine + Urea. L-Arginine + H2O <=> L-Ornithine + Urea (R00551, EC 3.5.3.1). Catalysed by arginase: Natoc_3439.
  L-Glutamate <=> Ammonia. L-Glutamate + NAD+ + H2O <=> 2-Oxoglutarate + Ammonia + NADH + H+ (R00243, EC 1.4.1.3). Catalysed by glutamate dehydrogenase (NAD(P)+): Natoc_0945, Natoc_0983, Natoc_1847, Natoc_4348.
  L-Glutamate <=> Ammonia. L-Glutamate + NADP+ + H2O <=> 2-Oxoglutarate + Ammonia + NADPH + H+ (R00248, EC 1.4.1.3). Catalysed by glutamate dehydrogenase (NAD(P)+): Natoc_0945, Natoc_0983, Natoc_1847, Natoc_4348.
  L-Glutamine => Ammonia. L-Glutamine + H2O <=> L-Glutamate + Ammonia (R00256, EC 3.5.1.2, 6.3.5.5). Catalysed by carbamoyl-phosphate synthase large subunit: Natoc_2218; carbamoyl-phosphate synthase small subunit: Natoc_0774; phosphoribosylformylglycinamidine synthase subunit PurQ / glutaminase: Natoc_0485.
  Urea => Ammonia + HCO3-. Urea + 2 H2O <=> HCO3- + 2 Ammonia (R13420, EC 3.5.1.5). Catalysed by urease subunit alpha: Natoc_1482; urease subunit beta: Natoc_1483; urease subunit gamma: Natoc_1481.
  2-Oxoglutarate => L-Glutamate. L-Aspartate + 2-Oxoglutarate <=> Oxaloacetate + L-Glutamate (R00355, EC 2.6.1.1). Catalysed by aspartate aminotransferase: Natoc_0994, Natoc_3660, Natoc_4216.

Other genes on the map
  Natoc_0147: lysine biosynthesis protein LysW [K05826]

The pathway described above: Arginine biosynthesis - Natronococcus occultus
KEGG pathway nou00220
Class: Metabolism > Amino acid metabolism

Modules complete in this genome
  Ornithine biosynthesis, mediated by LysW, glutamate => ornithine (M00763)
  Arginine biosynthesis, ornithine => arginine (M00844)
